Pyridoxal 5'-phosphate salvage in Frieseomelitta varia

Class: Cofactor metabolism. Proteins placed by automatic annotation (unreviewed entries).

Sub-pathway: pyridoxal 5'-phosphate from pyridoxal
Step 1 of 1: pyridoxal kinase (EC 2.7.1.35). Genes: E2986_02491 (A0A833RK45)
  pyridoxal + ATP = pyridoxal 5'-phosphate + ADP + H(+) [RHEA:10224]
  pyridoxamine + ATP = pyridoxamine 5'-phosphate + ADP + H(+) [RHEA:25104]
  pyridoxine + ATP = pyridoxine 5'-phosphate + ADP + H(+) [RHEA:25108]

Not placed at a step:
Other members. Genes: E2986_02208 (A0A833RUB3), E2986_03568 (A0A833S3H0)
